Organism: Mus musculus (translated from human by orthology)
Evidence: text mining, prediction, high-throughput screens or automatic expansion of pathway diagrams; not curated as such by hand

Text-mined or predicted regulation:
- Transcription factors without a cited paper, each regulates transcription of [this gene product]: Batf, Bcl11a, Chd2, E2f6, Ebf1, Egr1, Ep300, Irf4, Nfkb1, Pax5, Smc3, Sp1, Spi1, Srf, Tcf12, Zeb1 [ENCODE-distal]; Cebpa, Epas1, Fos, Gata3, Stat1, Tfap2c [PAZAR, DoRothEA confidence D]; Foxa1, Hnf4a [ARACNe-GTEx, PAZAR, DoRothEA confidence D]; Gata2 [ENCODE-proximal]; Tal1 [ENCODE-proximal, PAZAR, DoRothEA confidence D]

Target: Sarg
Identifier: Q8BI29
Protein name: Specifically androgen-regulated gene protein